Organism: Thermosynechococcus sichuanensis E542. Proteins placed by automatic annotation (unreviewed entries).

Sub-pathway: FMN from riboflavin (ATP route)
Step 1 of 1: riboflavin kinase (EC 2.7.1.26); FAD synthase (EC 2.7.7.2). Genes: D3A95_11980 (A0A3B7MCZ7)
  riboflavin + ATP = FMN + ADP + H(+) [RHEA:14357]
  FMN + ATP + H(+) = FAD + diphosphate [RHEA:17237]

Pathway: FMN biosynthesis (cofactor biosynthesis) in Thermosynechococcus sichuanensis E542.
